Pentose phosphate pathway in Pseudocnuella soli 17J28-1

Genome GCF_004347775.1 (Bacteroidota); 6 of 8 orthologous groups present.

- Zwf, Glucose-6-phosphate dehydrogenase (COG0364; EC 1.1.1.49): EPD17_RS03990 (WP_114236968.1, 497 aa)
- Pgl, 6-phosphogluconolactonase (COG0363; EC 3.1.1.31): EPD17_RS02240 (WP_132051404.1, 633 aa), EPD17_RS06090 (WP_132052628.1, 640 aa)
- Gnd, 6-phosphogluconate dehydrogenase (COG0362; EC 1.1.1.44): EPD17_RS03985 (WP_204743287.1, 477 aa)
- Rpe, Ribulose-5-phosphate 3-epimerase (COG0036; EC 5.1.3.1): EPD17_RS09755 (WP_132053805.1, 215 aa)
- RpiB, Ribose 5-phosphate isomerase B (COG0698; EC 5.3.1.6): EPD17_RS04645 (WP_132052187.1, 150 aa)
- TalB, Transaldolase (COG0176; EC 2.2.1.2): EPD17_RS15565 (WP_114236248.1, 224 aa)
Not found in this genome: RpiA (COG0120), TktA (COG0021)
